EMBL GEMs Thiothrix nivea DSM 5205: Threonine and Lysine Metabolism
Organism: Thiothrix nivea DSM 5205
12 reactions and 15 genes.
The model file names no subsystems; reactions are grouped by the subsystem or pathway that their identifiers have in BiGG, VMH, KEGG or MetaCyc, so a group may be only a fragment of its pathway.

1. Aspartate-semialdehyde dehydrogenase, EC 1.2.1.11
   L-Aspartate 4-semialdehyde + NADP+ + Phosphate <=> 4-Phospho-L-aspartate + H+ + NADPH  (cytosol)
   Genes: WP_002708305.1 or WP_002710038.1

2. Aspartate kinase, EC 2.7.2.4
   L-Aspartate + ATP <=> 4-Phospho-L-aspartate + ADP  (cytosol)
   Genes: WP_002710026.1

3. L-allo-threonine dehydrogenase, EC 1.1.1.381
   L-Allo-threonine + NADP+ <=> L-2-Amino-3-oxobutanoate + H+ + NADPH  (cytosol)
   Genes: WP_050988035.1

4. Dihydrodipicolinate synthase
   L-Aspartate 4-semialdehyde + Pyruvate => 2,3-Dihydrodipicolinate + H+ + 2 H2O  (cytosol)
   Genes: WP_002709296.1

5. Dihydrodipicolinate reductase (NADPH), EC 1.3.1.26
   2,3-Dihydrodipicolinate + H+ + NADPH => NADP+ + 2,3,4,5-Tetrahydrodipicolinate  (cytosol)
   Genes: WP_002707398.1

6. Tetrahydrodipicolinate succinylase, EC 2.3.1.117
   H2O + Succinyl-CoA + 2,3,4,5-Tetrahydrodipicolinate => CoA + N-Succinyl-2-L-amino-6-oxoheptanedioate  (cytosol)
   Genes: WP_002708152.1 or WP_002710044.1

7. Succinyldiaminopimelate transaminase, EC 2.6.1.17
   2-Oxoglutarate + N-Succinyl-LL-2,6-diaminoheptanedioate <=> L-Glutamate + N-Succinyl-2-L-amino-6-oxoheptanedioate  (cytosol)
   Genes: WP_002708674.1 or WP_002710043.1

8. Homoserine kinase, EC 2.7.1.39
   ATP + L-Homoserine => ADP + H+ + O-Phospho-L-homoserine  (cytosol)
   Genes: WP_002709644.1

9. Threonine synthase, EC 4.2.3.1
   H2O + O-Phospho-L-homoserine => Phosphate + L-Threonine  (cytosol)
   Genes: WP_002710424.1

10. Succinyl-diaminopimelate desuccinylase, EC 3.5.1.18
   H2O + N-Succinyl-LL-2,6-diaminoheptanedioate => LL-2,6-Diaminoheptanedioate + Succinate  (cytosol)
   Genes: WP_002706772.1

11. Diaminopimelate epimerase, EC 5.1.1.7
   LL-2,6-Diaminoheptanedioate <=> Meso-2,6-Diaminoheptanedioate  (cytosol)
   Genes: WP_002708539.1

12. Diaminopimelate decarboxylase, EC 4.1.1.20
   Meso-2,6-Diaminoheptanedioate + H+ => CO2 + L-Lysine  (cytosol)
   Genes: WP_002709681.1

Genes: WP_002708305.1, WP_002710038.1, WP_002710026.1, WP_050988035.1, WP_002709681.1, WP_002708539.1, WP_002707398.1, WP_002709296.1, WP_002709644.1, WP_002706772.1, WP_002708674.1, WP_002710043.1, WP_002708152.1, WP_002710044.1, WP_002710424.1